MapMan bin: Solute transport > carrier-mediated transport > ZIP family > metal cation transporter (ZIP13)
Species: Spirodela polyrhiza
Database: MapMan bin assignment (MapMan store resource 545)
Identifier: 24.2.11.2
Parent bin: Solute transport > carrier-mediated transport > ZIP family

Genes assigned to this bin (1):
- spipo22g0023600
